Organism: Spiroplasma chrysopicola DF-1. Proteins placed by automatic annotation (unreviewed entries).

Sub-pathway: 5-amino-1-(5-phospho-D-ribosyl)imidazole-4-carboxamide from 5-amino-1-(5-phospho-D-ribosyl)imidazole-4-carboxylate
Step 2 of 2: adenylosuccinate lyase (EC 4.3.2.2). Genes: purB (SCHRY_v1c01660, R4UHE6)
  N(6)-(1,2-dicarboxyethyl)-AMP = fumarate + AMP [RHEA:16853]
  (2S)-2-[5-amino-1-(5-phospho-beta-D-ribosyl)imidazole-4-carboxamido]succinate = 5-amino-1-(5-phospho-beta-D-ribosyl)imidazole-4-carboxamide + fumarate [RHEA:23920]

Pathway: IMP biosynthesis via de novo pathway (purine metabolism) in Spiroplasma chrysopicola DF-1.
